Cationic antimicrobial peptide (CAMP) resistance - Thiomicrorhabdus lithotrophica
KEGG pathway tlh01503
Organism: Thiomicrorhabdus lithotrophica (Prokaryotes > Bacteria > other Gammaproteobacteria > Thiomicrorhabdus)
Derived from the reference map by orthology, which does not show that the pathway is active here.
Class: Human Diseases > Drug resistance: antimicrobial

## Interactions and regulation (reference wiring, genes placed by orthology)
- Key: -> activation, -| inhibition, => induced expression, =| repressed expression, --- binding, -+- dissociation, ..> indirect effect, -/- lost interaction, ... state change.
- NR989_00485 [acrA]/NR989_02015 [acrA]/NR989_09265 [acrA] --- NR989_00480 [acrB]/NR989_02010 [acrB]/NR989_09260 [acrB]
- the complex of NR989_00485 [acrA]/NR989_02015 [acrA]/NR989_09265 [acrA] + NR989_00480 [acrB]/NR989_02010 [acrB]/NR989_09260 [acrB] --- NR989_06150 [tolC]/NR989_09270 [tolC]
- lpxA -> KDO2-lipid A

## Genes
- NR989_07075: N-acetylmuramoyl-L-alanine amidase [K01448; EC 3.5.1.28]
- NR989_04505: DegQ family serine endoprotease [K04771; EC 3.4.21.107]
- NR989_00155: thiol:disulfide interchange protein DsbA/DsbL [K03673; EC 1.8.4.15]
- NR989_00485: efflux RND transporter periplasmic adaptor subunit [K03585]
- NR989_02015: efflux RND transporter periplasmic adaptor subunit [K03585]
- NR989_09265: efflux RND transporter periplasmic adaptor subunit [K03585]
- NR989_00480: efflux RND transporter permease subunit [K18138]
- NR989_02010: multidrug efflux RND transporter permease subunit [K18138]
- NR989_09260: efflux RND transporter permease subunit [K18138]
- NR989_06150: TolC family outer membrane protein [K12340]
- NR989_09270: TolC family protein [K12340]
- lpxA (NR989_05995): acyl-ACP--UDP-N-acetylglucosamine O-acyltransferase [K00677; EC 2.3.1.129]
